Organism: Mus musculus (translated from human by orthology)

Regulation collected from pathway and interaction resources:
1. Auts2 activates [this gene product] [SIGNOR; PMID 25533347]
2. Axl (Tyrosine-protein kinase receptor UFO) acts on [this gene product] [PhosphoSite; PMID 28600358]
3. Rhog (Rho-related GTP-binding protein RhoG) activates [this gene product] [HPRD, KEGG-MEDICUS; PMID 12879077]
4. Foxp3 (Forkhead box protein P3) regulates transcription of [this gene product] [HTRIdb; PMID 20554955]
5. Phosphorylation at Tyr713 by Axl [PhosphoSite]

Target: Elmo2
Identifier: Q8BHL5
Protein name: Engulfment and cell motility protein 2